One subsystem of AGORA2 Klebsiella sp OBRC7, a genome-scale metabolic model of Klebsiella sp OBRC7, version 2.01: 119 reactions and 18 genes.
Reactions are grouped by the subsystem they have in other AGORA2 strains.

reaction | equation | compartment | EC | gene rule | PMID
enoyl-[acyl-carrier-protein] reductase (NADH) (n-C10:0) | H+ + NADH + trans-Dec-2-enoyl-[acyl-carrier protein] => Decanoyl-ACP (n-C10:0ACP) + NAD+ | cytoplasm | 1.3.1.9 | HMPREF1144_RS17520 | -
3-oxoacyl-[acyl-carrier-protein] synthase (n-C12:0) | Decanoyl-ACP (n-C10:0ACP) + H+ + Malonyl-[acyl-carrier protein] => 3-Oxododecanoyl-[acyl-carrier protein] + acyl carrier protein + CO2 | cytoplasm | 2.3.1.41 | ((HMPREF1144_RS00510 or HMPREF1144_RS16765) and HMPREF1144_RS16745) or HMPREF1144_RS27530 | -
3-oxoacyl-[acyl-carrier-protein] reductase (n-C12:0) | 3-Oxododecanoyl-[acyl-carrier protein] + H+ + NADPH <=> (R)-3-Hydroxydodecanoyl-[acyl-carrier protein] + NADP+ | cytoplasm | 1.1.1.100 | HMPREF1144_RS07150 or HMPREF1144_RS28175 or HMPREF1144_RS20020 or HMPREF1144_RS16755 or HMPREF1144_RS04330 or HMPREF1144_RS30300 or HMPREF1144_RS00525 or HMPREF1144_RS14320 or HMPREF1144_RS19155 | -
Fatty-acyl-ACP synthase (n-C14:0ACP), reversed | acyl carrier protein + CO2 + H2O + Myristoyl-ACP (n-C14:0ACP) + 2 NADP+ => Dodecanoyl-ACP (n-C12:0ACP) + 3 H+ + Malonyl-[acyl-carrier protein] + 2 NADPH | cytoplasm | - | - | -
3-oxoacyl-[acyl-carrier-protein] synthase (n-C14:0) | Dodecanoyl-ACP (n-C12:0ACP) + H+ + Malonyl-[acyl-carrier protein] => 3-Oxotetradecanoyl-[acyl-carrier protein] + acyl carrier protein + CO2 | cytoplasm | 2.3.1.41 | ((HMPREF1144_RS16765 or HMPREF1144_RS00510) and HMPREF1144_RS16745) or HMPREF1144_RS27530 | -
3-oxoacyl-[acyl-carrier-protein] reductase (n-C14:0) | 3-Oxotetradecanoyl-[acyl-carrier protein] + H+ + NADPH <=> (R)-3-Hydroxytetradecanoyl-[acyl-carrier protein] + NADP+ | cytoplasm | 1.1.1.100 | HMPREF1144_RS04330 or HMPREF1144_RS16755 or HMPREF1144_RS20020 or HMPREF1144_RS07150 or HMPREF1144_RS28175 or HMPREF1144_RS19155 or HMPREF1144_RS14320 or HMPREF1144_RS00525 or HMPREF1144_RS30300 | -
3-oxoacyl-[acyl-carrier-protein] synthase (n-C10:0) | H+ + Malonyl-[acyl-carrier protein] + Octanoyl-ACP (n-C8:0ACP) => 3-Oxodecanoyl-[acyl-carrier protein] + acyl carrier protein + CO2 | cytoplasm | 2.3.1.41 | ((HMPREF1144_RS16765 or HMPREF1144_RS00510) and HMPREF1144_RS16745) or HMPREF1144_RS27530 | -
3-oxoacyl-[acyl-carrier-protein] reductase (n-C10:0) | 3-Oxodecanoyl-[acyl-carrier protein] + H+ + NADPH <=> (R)-3-Hydroxydecanoyl-[acyl-carrier protein] + NADP+ | cytoplasm | 1.1.1.100 | HMPREF1144_RS30300 or HMPREF1144_RS14320 or HMPREF1144_RS00525 or HMPREF1144_RS19155 or HMPREF1144_RS28175 or HMPREF1144_RS07150 or HMPREF1144_RS20020 or HMPREF1144_RS04330 or HMPREF1144_RS16755 | -
10-methyl-undecanoyl-ACPmalonyl-[acyl-carrier-protein] C-acyltransferase (decarboxylating) | 10-methyl-undecanoyl-ACP + H+ + Malonyl-[acyl-carrier protein] => 12-methyl-3-oxo-tridecanoyl-ACP + acyl carrier protein + CO2 | cytoplasm | 2.3.1.41 | HMPREF1144_RS16745 and (HMPREF1144_RS16765 or HMPREF1144_RS00510) | -
12-methyl-3-oxo-tridecanoyl-ACPNADP+ oxidoreductase | 12-methyl-3-oxo-tridecanoyl-ACP + H+ + NADPH <=> 12-methyl-3-hydroxy-tridecanoyl-ACP + NADP+ | cytoplasm | 1.1.1.100 | HMPREF1144_RS04330 or HMPREF1144_RS16755 or HMPREF1144_RS07150 or HMPREF1144_RS28175 or HMPREF1144_RS20020 or HMPREF1144_RS14320 or HMPREF1144_RS00525 or HMPREF1144_RS19155 or HMPREF1144_RS30300 | -
10-methyl-dodecanoyl-ACPmalonyl-[acyl-carrier-protein] C-acyltransferase (decarboxylating) | 10-methyl-dodecanoyl-ACP + H+ + Malonyl-[acyl-carrier protein] => 12-methyl-3-oxo-tetra-decanoyl-ACP + acyl carrier protein + CO2 | cytoplasm | 2.3.1.41 | (HMPREF1144_RS16765 or HMPREF1144_RS00510) and HMPREF1144_RS16745 | -
12-methyl-3-oxo-tetra-decanoyl-ACPNADP+ oxidoreductase | 12-methyl-3-oxo-tetra-decanoyl-ACP + H+ + NADPH <=> 12-methyl-3-hydroxy-tetra-decanoyl-ACP + NADP+ | cytoplasm | 1.1.1.100 | HMPREF1144_RS07150 or HMPREF1144_RS28175 or HMPREF1144_RS20020 or HMPREF1144_RS16755 or HMPREF1144_RS04330 or HMPREF1144_RS30300 or HMPREF1144_RS14320 or HMPREF1144_RS00525 or HMPREF1144_RS19155 | -
12-methyl-3-hydroxy-tetra-decanoyl-ACP hydro-lyase | 12-methyl-3-hydroxy-tetra-decanoyl-ACP => 12-methyl-trans-tetra-dec-2-enoyl-ACP + H2O | cytoplasm | 4.2.1.59 | - | -
12-methyl-trans-tetra-dec-2-enoyl-ACPNAD+ oxidoreductase (A-specific) | 12-methyl-trans-tetra-dec-2-enoyl-ACP + H+ + NADH => 12-methyl-tetra-decanoyl-ACP + NAD+ | cytoplasm | 1.3.1.9 | HMPREF1144_RS17520 | -
12-methyl-tetra-decanoyl-ACPmalonyl-[acyl-carrier-protein] C-acyltransferase (decarboxylating) | 12-methyl-tetra-decanoyl-ACP + H+ + Malonyl-[acyl-carrier protein] => 14-methyl-3-oxo-hexa-decanoyl-ACP + acyl carrier protein + CO2 | cytoplasm | 2.3.1.41 | HMPREF1144_RS16745 and (HMPREF1144_RS00510 or HMPREF1144_RS16765) | -
14-methyl-3-oxo-hexa-decanoyl-ACPNADP+ oxidoreductase | 14-methyl-3-oxo-hexa-decanoyl-ACP + H+ + NADPH <=> 14-methyl-3-hydroxy-hexa-decanoyl-ACP + NADP+ | cytoplasm | 1.1.1.100 | HMPREF1144_RS20020 or HMPREF1144_RS28175 or HMPREF1144_RS07150 or HMPREF1144_RS04330 or HMPREF1144_RS16755 or HMPREF1144_RS30300 or HMPREF1144_RS19155 or HMPREF1144_RS00525 or HMPREF1144_RS14320 | -
14-methyl-3-hydroxy-hexa-decanoyl-ACP hydro-lyase | 14-methyl-3-hydroxy-hexa-decanoyl-ACP => 14-methyl-trans-hexa-dec-2-enoyl-ACP + H2O | cytoplasm | 4.2.1.59 | - | -
14-methyl-trans-hexa-dec-2-enoyl-ACPNAD+ oxidoreductase (A-specific) | 14-methyl-trans-hexa-dec-2-enoyl-ACP + H+ + NADH => 14-methyl-hexa-decanoyl-ACP + NAD+ | cytoplasm | 1.3.1.9 | HMPREF1144_RS17520 | -
11-methyl-dodecanoyl-ACPmalonyl-[acyl-carrier-protein] C-acyltransferase (decarboxylating) | 11-methyl-dodecanoyl-ACP + H+ + Malonyl-[acyl-carrier protein] => 13-methyl-3-oxo-tetra-decanoyl-ACP + acyl carrier protein + CO2 | cytoplasm | 2.3.1.41 | HMPREF1144_RS16745 and (HMPREF1144_RS00510 or HMPREF1144_RS16765) | -
13-methyl-3-oxo-tetra-decanoyl-ACPNADP+ oxidoreductase | 13-methyl-3-oxo-tetra-decanoyl-ACP + H+ + NADPH <=> 13-methyl-3-hydroxy-tetra-decanoyl-ACP + NADP+ | cytoplasm | 1.1.1.100 | HMPREF1144_RS19155 or HMPREF1144_RS14320 or HMPREF1144_RS00525 or HMPREF1144_RS30300 or HMPREF1144_RS04330 or HMPREF1144_RS16755 or HMPREF1144_RS20020 or HMPREF1144_RS07150 or HMPREF1144_RS28175 | -
13-methyl-3-hydroxy-tetra-decanoyl-ACP hydro-lyase | 13-methyl-3-hydroxy-tetra-decanoyl-ACP => 13-methyl-trans-tetra-dec-2-enoyl-ACP + H2O | cytoplasm | 4.2.1.59 | - | -
13-methyl-trans-tetra-dec-2-enoyl-ACPNAD+ oxidoreductase (A-specific) | 13-methyl-trans-tetra-dec-2-enoyl-ACP + H+ + NADH => 13-methyl-tetra-decanoyl-ACP + NAD+ | cytoplasm | 1.3.1.9 | HMPREF1144_RS17520 | -
13-methyl-tetra-decanoyl-ACPmalonyl-[acyl-carrier-protein] C-acyltransferase (decarboxylating) | 13-methyl-tetra-decanoyl-ACP + H+ + Malonyl-[acyl-carrier protein] => 15-methyl-3-oxo-hexa-decanoyl-ACP + acyl carrier protein + CO2 | cytoplasm | 2.3.1.41 | HMPREF1144_RS16745 and (HMPREF1144_RS16765 or HMPREF1144_RS00510) | -
15-methyl-3-oxo-hexa-decanoyl-ACPNADP+ oxidoreductase | 15-methyl-3-oxo-hexa-decanoyl-ACP + H+ + NADPH <=> 15-methyl-3-hydroxy-hexa-decanoyl-ACP + NADP+ | cytoplasm | 1.1.1.100 | HMPREF1144_RS14320 or HMPREF1144_RS00525 or HMPREF1144_RS19155 or HMPREF1144_RS30300 or HMPREF1144_RS16755 or HMPREF1144_RS04330 or HMPREF1144_RS07150 or HMPREF1144_RS28175 or HMPREF1144_RS20020 | -
15-methyl-3-hydroxy-hexa-decanoyl-ACP hydro-lyase | 15-methyl-3-hydroxy-hexa-decanoyl-ACP => 15-methyl-trans-hexa-dec-2-enoyl-ACP + H2O | cytoplasm | 4.2.1.59 | - | -
15-methyl-trans-hexa-dec-2-enoyl-ACPNAD+ oxidoreductase (A-specific) | 15-methyl-trans-hexa-dec-2-enoyl-ACP + H+ + NADH => 15-methyl-hexa-decanoyl-ACP + NAD+ | cytoplasm | 1.3.1.9 | HMPREF1144_RS17520 | -
12-methyl-tridecanoyl-ACPmalonyl-[acyl-carrier-protein] C-acyltransferase (decarboxylating) | 12-methyl-tridecanoyl-ACP + H+ + Malonyl-[acyl-carrier protein] => 14-methyl-3-oxo-pentadecanoyl-ACP + acyl carrier protein + CO2 | cytoplasm | 2.3.1.41 | HMPREF1144_RS16745 and (HMPREF1144_RS16765 or HMPREF1144_RS00510) | -
14-methyl-3-oxo-pentadecanoyl-ACPNADP+ oxidoreductase | 14-methyl-3-oxo-pentadecanoyl-ACP + H+ + NADPH <=> 14-methyl-3-hydroxy-pentadecanoyl-ACP + NADP+ | cytoplasm | 1.1.1.100 | HMPREF1144_RS20020 or HMPREF1144_RS28175 or HMPREF1144_RS07150 or HMPREF1144_RS04330 or HMPREF1144_RS16755 or HMPREF1144_RS30300 or HMPREF1144_RS19155 or HMPREF1144_RS14320 or HMPREF1144_RS00525 | -
3-oxoacyl-[acyl-carrier-protein] synthase (n-C16:0) | H+ + Malonyl-[acyl-carrier protein] + Myristoyl-ACP (n-C14:0ACP) => 3-Oxohexadecanoyl-[acyl-carrier protein] + acyl carrier protein + CO2 | cytoplasm | 2.3.1.41 | (HMPREF1144_RS16745 and (HMPREF1144_RS00510 or HMPREF1144_RS16765)) or HMPREF1144_RS27530 | -
3-oxoacyl-[acyl-carrier-protein] reductase (n-C16:0) | 3-Oxohexadecanoyl-[acyl-carrier protein] + H+ + NADPH <=> R-3-hydroxypalmitoyl-[acyl-carrier protein] + NADP+ | cytoplasm | 1.1.1.100 | HMPREF1144_RS28175 or HMPREF1144_RS07150 or HMPREF1144_RS20020 or HMPREF1144_RS04330 or HMPREF1144_RS16755 or HMPREF1144_RS30300 or HMPREF1144_RS14320 or HMPREF1144_RS00525 or HMPREF1144_RS19155 | -
3-oxoacyl-[acyl-carrier-protein] synthase (n-C18:0) | H+ + Malonyl-[acyl-carrier protein] + Palmitoyl-ACP (n-C16:0ACP) => 3-Oxooctadecanoyl-[acyl-carrier protein] + acyl carrier protein + CO2 | cytoplasm | 2.3.1.41 | HMPREF1144_RS16745 and (HMPREF1144_RS00510 or HMPREF1144_RS16765) | -
3-oxoacyl-[acyl-carrier-protein] reductase (n-C18:0) | 3-Oxooctadecanoyl-[acyl-carrier protein] + H+ + NADPH <=> (R)-3-Hydroxyoctadecanoyl-[acyl-carrier protein] + NADP+ | cytoplasm | 1.1.1.100 | HMPREF1144_RS28175 or HMPREF1144_RS07150 or HMPREF1144_RS20020 or HMPREF1144_RS16755 or HMPREF1144_RS04330 or HMPREF1144_RS30300 or HMPREF1144_RS14320 or HMPREF1144_RS00525 or HMPREF1144_RS19155 | -
2-methylpropionyl-ACPmalonyl-[acyl-carrier-protein] C-acyltransferase (decarboxylating) | 2-methylpropionyl-ACP,isobutyryl-ACP + H+ + Malonyl-[acyl-carrier protein] => 4-methyl-3-oxo-pentanoyl-ACP + acyl carrier protein + CO2 | cytoplasm | 2.3.1.41 | HMPREF1144_RS16745 and (HMPREF1144_RS16765 or HMPREF1144_RS00510) | -
4-methyl-3-oxo-pentanoyl-ACPNADP+ oxidoreductase | 4-methyl-3-oxo-pentanoyl-ACP + H+ + NADPH <=> 4-methyl-3-hydroxy-pentanoyl-ACP + NADP+ | cytoplasm | 1.1.1.100 | HMPREF1144_RS00525 or HMPREF1144_RS14320 or HMPREF1144_RS19155 or HMPREF1144_RS30300 or HMPREF1144_RS16755 or HMPREF1144_RS04330 or HMPREF1144_RS28175 or HMPREF1144_RS07150 or HMPREF1144_RS20020 | -
3-methylbutanoyl-ACPmalonyl-[acyl-carrier-protein] C-acyltransferase (decarboxylating) | 3-methylbutanoyl-ACP,isovaleryl-ACP + H+ + Malonyl-[acyl-carrier protein] => 5-methyl-3-oxo-hexanoyl-ACP + acyl carrier protein + CO2 | cytoplasm | 2.3.1.41 | HMPREF1144_RS16745 and (HMPREF1144_RS00510 or HMPREF1144_RS16765) | -
5-methyl-3-oxo-hexanoyl-ACPNADP+ oxidoreductase | 5-methyl-3-oxo-hexanoyl-ACP + H+ + NADPH <=> 5-methyl-3-hydroxy-hexanoyl-ACP + NADP+ | cytoplasm | 1.1.1.100 | HMPREF1144_RS19155 or HMPREF1144_RS00525 or HMPREF1144_RS14320 or HMPREF1144_RS30300 or HMPREF1144_RS16755 or HMPREF1144_RS04330 or HMPREF1144_RS20020 or HMPREF1144_RS07150 or HMPREF1144_RS28175 | -
5-methyl-3-hydroxy-hexanoyl-ACP hydro-lyase | 5-methyl-3-hydroxy-hexanoyl-ACP => 5-methyl-trans-hex-2-enoyl-ACP + H2O | cytoplasm | 4.2.1.59 | - | -
5-methyl-trans-hex-2-enoyl-ACPNAD+ oxidoreductase (A-specific) | 5-methyl-trans-hex-2-enoyl-ACP + H+ + NADH => 5-methyl-hexanoyl-ACP + NAD+ | cytoplasm | 1.3.1.9 | HMPREF1144_RS17520 | -
5-methyl-hexanoyl-ACPmalonyl-[acyl-carrier-protein] C-acyltransferase (decarboxylating) | 5-methyl-hexanoyl-ACP + H+ + Malonyl-[acyl-carrier protein] => 7-methyl-3-oxo-octanoyl-ACP + acyl carrier protein + CO2 | cytoplasm | 2.3.1.41 | (HMPREF1144_RS16765 or HMPREF1144_RS00510) and HMPREF1144_RS16745 | -
7-methyl-3-oxo-octanoyl-ACPNADP+ oxidoreductase | 7-methyl-3-oxo-octanoyl-ACP + H+ + NADPH <=> 7-methyl-3-hydroxy-octanoyl-ACP + NADP+ | cytoplasm | 1.1.1.100 | HMPREF1144_RS19155 or HMPREF1144_RS14320 or HMPREF1144_RS00525 or HMPREF1144_RS30300 or HMPREF1144_RS04330 or HMPREF1144_RS16755 or HMPREF1144_RS20020 or HMPREF1144_RS07150 or HMPREF1144_RS28175 | -
7-methyl-3-hydroxy-octanoyl-ACP hydro-lyase | 7-methyl-3-hydroxy-octanoyl-ACP => 7-methyl-trans-oct-2-enoyl-ACP + H2O | cytoplasm | 4.2.1.59 | - | -
7-methyl-trans-oct-2-enoyl-ACPNAD+ oxidoreductase (A-specific) | 7-methyl-trans-oct-2-enoyl-ACP + H+ + NADH => 7-methyl-octanoyl-ACP + NAD+ | cytoplasm | 1.3.1.9 | HMPREF1144_RS17520 | -
7-methyl-octanoyl-ACPmalonyl-[acyl-carrier-protein] C-acyltransferase (decarboxylating) | 7-methyl-octanoyl-ACP + H+ + Malonyl-[acyl-carrier protein] => 9-methyl-3-oxo-decanoyl-ACP + acyl carrier protein + CO2 | cytoplasm | 2.3.1.41 | (HMPREF1144_RS16765 or HMPREF1144_RS00510) and HMPREF1144_RS16745 | -
9-methyl-3-oxo-decanoyl-ACPNADP+ oxidoreductase | 9-methyl-3-oxo-decanoyl-ACP + H+ + NADPH <=> 9-methyl-3-hydroxy-decanoyl-ACP + NADP+ | cytoplasm | 1.1.1.100 | HMPREF1144_RS20020 or HMPREF1144_RS07150 or HMPREF1144_RS28175 or HMPREF1144_RS16755 or HMPREF1144_RS04330 or HMPREF1144_RS30300 or HMPREF1144_RS19155 or HMPREF1144_RS00525 or HMPREF1144_RS14320 | -
9-methyl-3-hydroxy-decanoyl-ACP hydro-lyase | 9-methyl-3-hydroxy-decanoyl-ACP => 9-methyl-trans-dec-2-enoyl-ACP + H2O | cytoplasm | 4.2.1.59 | - | -
9-methyl-trans-dec-2-enoyl-ACPNAD+ oxidoreductase (A-specific) | 9-methyl-trans-dec-2-enoyl-ACP + H+ + NADH => 9-methyl-decanoyl-ACP + NAD+ | cytoplasm | 1.3.1.9 | HMPREF1144_RS17520 | -
9-methyl-decanoyl-ACPmalonyl-[acyl-carrier-protein] C-acyltransferase (decarboxylating) | 9-methyl-decanoyl-ACP + H+ + Malonyl-[acyl-carrier protein] => 11-methyl-3-oxo-dodecanoyl-ACP + acyl carrier protein + CO2 | cytoplasm | 2.3.1.41 | HMPREF1144_RS16745 and (HMPREF1144_RS00510 or HMPREF1144_RS16765) | -
11-methyl-3-oxo-dodecanoyl-ACPNADP+ oxidoreductase | 11-methyl-3-oxo-dodecanoyl-ACP + H+ + NADPH <=> 11-methyl-3-hydroxy-dodecanoyl-ACP + NADP+ | cytoplasm | 1.1.1.100 | HMPREF1144_RS30300 or HMPREF1144_RS19155 or HMPREF1144_RS00525 or HMPREF1144_RS14320 or HMPREF1144_RS20020 or HMPREF1144_RS28175 or HMPREF1144_RS07150 or HMPREF1144_RS16755 or HMPREF1144_RS04330 | -
11-methyl-3-hydroxy-dodecanoyl-ACP hydro-lyase | 11-methyl-3-hydroxy-dodecanoyl-ACP => 11-methyl-trans-dodec-2-enoyl-ACP + H2O | cytoplasm | 4.2.1.59 | - | -
11-methyl-trans-dodec-2-enoyl-ACPNAD+ oxidoreductase (A-specific) | 11-methyl-trans-dodec-2-enoyl-ACP + H+ + NADH => 11-methyl-dodecanoyl-ACP + NAD+ | cytoplasm | 1.3.1.9 | HMPREF1144_RS17520 | -
4-methyl-3-oxo-hexanoyl-ACPmalonyl-[acyl-carrier-protein] C-acyltransferase (decarboxylating) | 2-methylbutanoyl-ACP,2-methylbutyryl-ACP + H+ + Malonyl-[acyl-carrier protein] => 4-methyl-3-oxo-hexanoyl-ACP + acyl carrier protein + CO2 | cytoplasm | 2.3.1.41 | HMPREF1144_RS16745 and (HMPREF1144_RS00510 or HMPREF1144_RS16765) | -
4-methyl-3-oxo-hexanoyl-ACPNADP+ oxidoreductase | 4-methyl-3-oxo-hexanoyl-ACP + H+ + NADPH <=> 4-methyl-3-hydroxy-hexanoyl-ACP + NADP+ | cytoplasm | 1.1.1.100 | HMPREF1144_RS04330 or HMPREF1144_RS16755 or HMPREF1144_RS07150 or HMPREF1144_RS28175 or HMPREF1144_RS20020 or HMPREF1144_RS14320 or HMPREF1144_RS00525 or HMPREF1144_RS19155 or HMPREF1144_RS30300 | -
4-methyl-3-hydroxy-hexanoyl-ACP hydro-lyase | 4-methyl-3-hydroxy-hexanoyl-ACP => 4-methyl-trans-hex-2-enoyl-ACP + H2O | cytoplasm | 4.2.1.59 | - | -
4-methyl-trans-hex-2-enoyl-ACPNAD+ oxidoreductase (A-specific) | 4-methyl-trans-hex-2-enoyl-ACP + H+ + NADH => 4-methyl-hexanoyl-ACP + NAD+ | cytoplasm | 1.3.1.9 | HMPREF1144_RS17520 | -
4-methyl-hexanoyl-ACPmalonyl-[acyl-carrier-protein] C-acyltransferase (decarboxylating) | 4-methyl-hexanoyl-ACP + H+ + Malonyl-[acyl-carrier protein] => 6-methyl-3-oxo-octanoyl-ACP + acyl carrier protein + CO2 | cytoplasm | 2.3.1.41 | (HMPREF1144_RS00510 or HMPREF1144_RS16765) and HMPREF1144_RS16745 | -
6-methyl-3-oxo-octanoyl-ACPNADP+ oxidoreductase | 6-methyl-3-oxo-octanoyl-ACP + H+ + NADPH <=> 6-methyl-3-hydroxy-octanoyl-ACP + NADP+ | cytoplasm | 1.1.1.100 | HMPREF1144_RS16755 or HMPREF1144_RS04330 or HMPREF1144_RS20020 or HMPREF1144_RS28175 or HMPREF1144_RS07150 or HMPREF1144_RS19155 or HMPREF1144_RS14320 or HMPREF1144_RS00525 or HMPREF1144_RS30300 | -
6-methyl-3-hydroxy-octanoyl-ACP hydro-lyase | 6-methyl-3-hydroxy-octanoyl-ACP => 6-methyl-trans-oct-2-enoyl-ACP + H2O | cytoplasm | 4.2.1.59 | - | -
6-methyl-trans-oct-2-enoyl-ACPNAD+ oxidoreductase (A-specific) | 6-methyl-trans-oct-2-enoyl-ACP + H+ + NADH => 6-methyl-octanoyl-ACP + NAD+ | cytoplasm | 1.3.1.9 | HMPREF1144_RS17520 | -
6-methyl-octanoyl-ACPmalonyl-[acyl-carrier-protein] C-acyltransferase (decarboxylating) | 6-methyl-octanoyl-ACP + H+ + Malonyl-[acyl-carrier protein] => 8-methyl-3-oxo-decanoyl-ACP + acyl carrier protein + CO2 | cytoplasm | 2.3.1.41 | (HMPREF1144_RS16765 or HMPREF1144_RS00510) and HMPREF1144_RS16745 | -
8-methyl-3-oxo-decanoyl-ACPNADP+ oxidoreductase | 8-methyl-3-oxo-decanoyl-ACP + H+ + NADPH <=> 8-methyl-3-hydroxy-decanoyl-ACP + NADP+ | cytoplasm | 1.1.1.100 | HMPREF1144_RS07150 or HMPREF1144_RS28175 or HMPREF1144_RS20020 or HMPREF1144_RS16755 or HMPREF1144_RS04330 or HMPREF1144_RS30300 or HMPREF1144_RS14320 or HMPREF1144_RS00525 or HMPREF1144_RS19155 | -
8-methyl-3-hydroxy-decanoyl-ACP hydro-lyase | 8-methyl-3-hydroxy-decanoyl-ACP => 8-methyl-trans-dec-2-enoyl-ACP + H2O | cytoplasm | 4.2.1.59 | - | -
8-methyl-trans-dec-2-enoyl-ACPNAD+ oxidoreductase (A-specific) | 8-methyl-trans-dec-2-enoyl-ACP + H+ + NADH => 8-methyl-decanoyl-ACP + NAD+ | cytoplasm | 1.3.1.9 | HMPREF1144_RS17520 | -
8-methyl-decanoyl-ACPmalonyl-[acyl-carrier-protein] C-acyltransferase (decarboxylating) | 8-methyl-decanoyl-ACP + H+ + Malonyl-[acyl-carrier protein] => 10-methyl-3-oxo-dodecanoyl-ACP + acyl carrier protein + CO2 | cytoplasm | 2.3.1.41 | (HMPREF1144_RS00510 or HMPREF1144_RS16765) and HMPREF1144_RS16745 | -
10-methyl-3-oxo-dodecanoyl-ACPNADP+ oxidoreductase | 10-methyl-3-oxo-dodecanoyl-ACP + H+ + NADPH <=> 10-methyl-3-hydroxy-dodecanoyl-ACP + NADP+ | cytoplasm | 1.1.1.100 | HMPREF1144_RS00525 or HMPREF1144_RS14320 or HMPREF1144_RS19155 or HMPREF1144_RS30300 or HMPREF1144_RS16755 or HMPREF1144_RS04330 or HMPREF1144_RS07150 or HMPREF1144_RS28175 or HMPREF1144_RS20020 | -
10-methyl-3-hydroxy-dodecanoyl-ACP hydro-lyase | 10-methyl-3-hydroxy-dodecanoyl-ACP => 10-methyl-trans-dodec-2-enoyl-ACP + H2O | cytoplasm | 4.2.1.59 | - | -
10-methyl-trans-dodec-2-enoyl-ACPNAD+ oxidoreductase (A-specific) | 10-methyl-trans-dodec-2-enoyl-ACP + H+ + NADH => 10-methyl-dodecanoyl-ACP + NAD+ | cytoplasm | 1.3.1.9 | HMPREF1144_RS17520 | -
4-methyl-pentanoyl-ACPmalonyl-[acyl-carrier-protein] C-acyltransferase (decarboxylating) | 4-methyl-pentanoyl-ACP + H+ + Malonyl-[acyl-carrier protein] => 6-methyl-3-oxo-heptanoyl-ACP + acyl carrier protein + CO2 | cytoplasm | 2.3.1.41 | HMPREF1144_RS16745 and (HMPREF1144_RS00510 or HMPREF1144_RS16765) | -
6-methyl-3-oxo-heptanoyl-ACPNADP+ oxidoreductase | 6-methyl-3-oxo-heptanoyl-ACP + H+ + NADPH <=> 6-methyl-3-hydroxy-heptanoyl-ACP + NADP+ | cytoplasm | 1.1.1.100 | HMPREF1144_RS04330 or HMPREF1144_RS16755 or HMPREF1144_RS20020 or HMPREF1144_RS07150 or HMPREF1144_RS28175 or HMPREF1144_RS19155 or HMPREF1144_RS14320 or HMPREF1144_RS00525 or HMPREF1144_RS30300 | -
3-oxoacyl-[acyl-carrier-protein] synthase (n-C6:0) | Butyryl-ACP (n-C4:0ACP) + H+ + Malonyl-[acyl-carrier protein] => 3-Oxohexanoyl-[acyl-carrier protein] + acyl carrier protein + CO2 | cytoplasm | 2.3.1.41 | (HMPREF1144_RS16745 and (HMPREF1144_RS16765 or HMPREF1144_RS00510)) or HMPREF1144_RS27530 | -
3-oxoacyl-[acyl-carrier-protein] reductase (n-C6:0) | 3-Oxohexanoyl-[acyl-carrier protein] + H+ + NADPH <=> (R)-3-Hydroxyhexanoyl-[acyl-carrier protein] + NADP+ | cytoplasm | 1.1.1.100 | HMPREF1144_RS30300 or HMPREF1144_RS14320 or HMPREF1144_RS00525 or HMPREF1144_RS19155 or HMPREF1144_RS28175 or HMPREF1144_RS07150 or HMPREF1144_RS20020 or HMPREF1144_RS16755 or HMPREF1144_RS04330 | -
6-methyl-heptanoyl-ACPmalonyl-[acyl-carrier-protein] C-acyltransferase (decarboxylating) | 6-methyl-heptanoyl-ACP + H+ + Malonyl-[acyl-carrier protein] => 8-methyl-3-oxo-nonanoyl-ACP + acyl carrier protein + CO2 | cytoplasm | 2.3.1.41 | HMPREF1144_RS16745 and (HMPREF1144_RS16765 or HMPREF1144_RS00510) | -
8-methyl-3-oxo-nonanoyl-ACPNADP+ oxidoreductase | 8-methyl-3-oxo-nonanoyl-ACP + H+ + NADPH <=> 8-methyl-3-hydroxy-nonanoyl-ACP + NADP+ | cytoplasm | 1.1.1.100 | HMPREF1144_RS00525 or HMPREF1144_RS14320 or HMPREF1144_RS19155 or HMPREF1144_RS30300 or HMPREF1144_RS04330 or HMPREF1144_RS16755 or HMPREF1144_RS28175 or HMPREF1144_RS07150 or HMPREF1144_RS20020 | -
3-oxoacyl-[acyl-carrier-protein] synthase (n-C8:0) | H+ + Hexanoyl-ACP (n-C6:0ACP) + Malonyl-[acyl-carrier protein] => 3-Oxooctanoyl-[acyl-carrier protein] + acyl carrier protein + CO2 | cytoplasm | 2.3.1.41 | ((HMPREF1144_RS16765 or HMPREF1144_RS00510) and HMPREF1144_RS16745) or HMPREF1144_RS27530 | -
3-oxoacyl-[acyl-carrier-protein] reductase (n-C8:0) | 3-Oxooctanoyl-[acyl-carrier protein] + H+ + NADPH <=> (R)-3-Hydroxyoctanoyl-[acyl-carrier protein] + NADP+ | cytoplasm | 1.1.1.100 | HMPREF1144_RS30300 or HMPREF1144_RS00525 or HMPREF1144_RS14320 or HMPREF1144_RS19155 or HMPREF1144_RS28175 or HMPREF1144_RS07150 or HMPREF1144_RS20020 or HMPREF1144_RS04330 or HMPREF1144_RS16755 | -
8-methyl-nonanoyl-ACPmalonyl-[acyl-carrier-protein] C-acyltransferase (decarboxylating) | 8-methyl-nonanoyl-ACP + H+ + Malonyl-[acyl-carrier protein] => 10-methyl-3-oxo-undecanoyl-ACP + acyl carrier protein + CO2 | cytoplasm | 2.3.1.41 | HMPREF1144_RS16745 and (HMPREF1144_RS00510 or HMPREF1144_RS16765) | -
10-methyl-3-oxo-undecanoyl-ACPNADP+ oxidoreductase | 10-methyl-3-oxo-undecanoyl-ACP + H+ + NADPH <=> 10-methyl-3-hydroxy-undecanoyl-ACP + NADP+ | cytoplasm | 1.1.1.100 | HMPREF1144_RS16755 or HMPREF1144_RS04330 or HMPREF1144_RS20020 or HMPREF1144_RS28175 or HMPREF1144_RS07150 or HMPREF1144_RS19155 or HMPREF1144_RS00525 or HMPREF1144_RS14320 or HMPREF1144_RS30300 | -
beta-ketoacyl-ACP synthase | Acetyl-ACP + H+ + Malonyl-[acyl-carrier protein] => acyl carrier protein + Acetoacetyl-ACP + CO2 | cytoplasm | 2.3.1.41 | (HMPREF1144_RS16745 and (HMPREF1144_RS00510 or HMPREF1144_RS16765)) or HMPREF1144_RS27530 | -
3-oxoacyl-[acyl-carrier-protein] reductase (n-C4:0) | Acetoacetyl-ACP + H+ + NADPH <=> (3R)-3-Hydroxyacyl-[acyl-carrier protein] + NADP+ | cytoplasm | 1.1.1.100 | HMPREF1144_RS04330 or HMPREF1144_RS16755 or HMPREF1144_RS28175 or HMPREF1144_RS07150 or HMPREF1144_RS20020 or HMPREF1144_RS00525 or HMPREF1144_RS14320 or HMPREF1144_RS19155 or HMPREF1144_RS30300 | -
10-methyl-trans-undec-2-enoyl-ACPNAD+ oxidoreductase (A-specific) | 10-methyl-trans-undec-2-enoyl-ACP + H+ + NADH => 10-methyl-undecanoyl-ACP + NAD+ | cytoplasm | 1.3.1.9 | HMPREF1144_RS17520 | -
enoyl-[acyl-carrier-protein] reductase (NADH) (n-C12:0) | H+ + NADH + trans-Dodec-2-enoyl-[acyl-carrier protein] => Dodecanoyl-ACP (n-C12:0ACP) + NAD+ | cytoplasm | 1.3.1.9 | HMPREF1144_RS17520 | -
12-methyl-trans-tridec-2-enoyl-ACPNAD+ oxidoreductase (A-specific) | 12-methyl-trans-tridec-2-enoyl-ACP + H+ + NADH => 12-methyl-tridecanoyl-ACP + NAD+ | cytoplasm | 1.3.1.9 | HMPREF1144_RS17520 | -
enoyl-[acyl-carrier-protein] reductase (NADH) (n-C14:0) | H+ + NADH + trans-Tetradec-2-enoyl-[acyl-carrier protein] => Myristoyl-ACP (n-C14:0ACP) + NAD+ | cytoplasm | 1.3.1.9 | HMPREF1144_RS17520 | -
14-methyl-trans-pentadec-2-enoyl-ACPNAD+ oxidoreductase (A-specific) | 14-methyl-trans-pentadec-2-enoyl-ACP + H+ + NADH => 14-methyl-pentadecanoyl-ACP + NAD+ | cytoplasm | 1.3.1.9 | HMPREF1144_RS17520 | -
enoyl-[acyl-carrier-protein] reductase (NADH) (n-C16:0) | H+ + NADH + trans-Hexadec-2-enoyl-[acyl-carrier protein] => NAD+ + Palmitoyl-ACP (n-C16:0ACP) | cytoplasm | 1.3.1.9 | HMPREF1144_RS17520 | -
enoyl-[acyl-carrier-protein] reductase (NADH) (n-C18:0) | H+ + NADH + trans-octadec-2-enoyl-[acyl-carrier protein] => NAD+ + Octadecanoyl-ACP (n-C18:0ACP) | cytoplasm | 1.3.1.9 | HMPREF1144_RS17520 | -
enoyl-[acyl-carrier-protein] reductase (NADH) (n-C4:0) | But-2-enoyl-[acyl-carrier protein] + H+ + NADH => Butyryl-ACP (n-C4:0ACP) + NAD+ | cytoplasm | 1.3.1.9 | HMPREF1144_RS17520 | -
4-methyl-trans-pent-2-enoyl-ACPNAD+ oxidoreductase (A-specific) | 4-methyl-trans-pent-2-enoyl-ACP + H+ + NADH => 4-methyl-pentanoyl-ACP + NAD+ | cytoplasm | 1.3.1.9 | HMPREF1144_RS17520 | -
enoyl-[acyl-carrier-protein] reductase (NADH) (n-C6:0) | H+ + NADH + trans-Hex-2-enoyl-[acyl-carrier protein] => Hexanoyl-ACP (n-C6:0ACP) + NAD+ | cytoplasm | 1.3.1.9 | HMPREF1144_RS17520 | -
6-methyl-trans-hept-2-enoyl-ACPNAD+ oxidoreductase (A-specific) | 6-methyl-trans-hept-2-enoyl-ACP + H+ + NADH => 6-methyl-heptanoyl-ACP + NAD+ | cytoplasm | 1.3.1.9 | HMPREF1144_RS17520 | -
enoyl-[acyl-carrier-protein] reductase (NADH) (n-C8:0) | H+ + NADH + trans-Oct-2-enoyl-[acyl-carrier protein] => NAD+ + Octanoyl-ACP (n-C8:0ACP) | cytoplasm | 1.3.1.9 | HMPREF1144_RS17520 | -
8-methyl-trans-non-2-enoyl-ACPNAD+ oxidoreductase (A-specific) | 8-methyl-trans-non-2-enoyl-ACP + H+ + NADH => 8-methyl-nonanoyl-ACP + NAD+ | cytoplasm | 1.3.1.9 | HMPREF1144_RS17520 | -
3-hydroxyacyl-CoA dehydratase (3-hydroxyisobutyryl-CoA) | 2-Methylprop-2-enoyl-CoA + H2O => (S)-3-Hydroxyisobutyryl-CoA | cytoplasm | 4.2.1.17 | HMPREF1144_RS09020 or HMPREF1144_RS09305 | -
2-Methylprop-2-enoyl-CoA (2-Methylbut-2-enoyl-CoA) | 2-methylcrotonoyl-CoA(4-) + H2O <=> (2S,3S)-3-hydroxy-2-methylbutanoyl-CoA(4-) | cytoplasm | 4.2.1.17 | HMPREF1144_RS09305 or HMPREF1144_RS09020 | -
3-hydroxyacyl-CoA dehydrogenase (2-Methylacetoacetyl-CoA) | (2S,3S)-3-hydroxy-2-methylbutanoyl-CoA(4-) + NAD+ <=> 2-methylacetoacetyl-CoA(4-) + H+ + NADH | cytoplasm | 1.1.1.35 | (HMPREF1144_RS09305 or HMPREF1144_RS09020) and unknown gene | -
Fatty-Acid- Coenzyme A Ligase (Tetradecanoate) | ATP + CoA + tetradecanoate (n-C14:0) => AMP + Diphosphate + Tetradecanoyl-CoA (n-C14:0CoA) | cytoplasm | 6.2.1.3 | HMPREF1144_RS30310 or HMPREF1144_RS05160 | -
C160 Fatty Acid Activation | ATP + CoA + Hexadecanoate (n-C16:0) => AMP + Palmitoyl-CoA (n-C16:0CoA) + Diphosphate | cytoplasm | 6.2.1.3 | HMPREF1144_RS30310 or HMPREF1144_RS05160 | -
Fatty-Acid- Coenzyme A Ligase (Hexadecenoate) | ATP + CoA + Hexadecenoate (n-C16:1) <=> AMP + Hexadecenoyl-CoA (n-C16:1CoA) + Diphosphate | cytoplasm | - | HMPREF1144_RS30310 or HMPREF1144_RS05160 | -
C180 Fatty Acid Activation | ATP + CoA + octadecanoate (n-C18:0) => AMP + Diphosphate + Stearoyl-CoA (n-C18:0CoA) | cytoplasm | 6.2.1.3 | HMPREF1144_RS30310 or HMPREF1144_RS05160 | -
C181 Fatty Acid Activation | ATP + CoA + octadecenoate (n-C18:1) => AMP + Octadecenoyl-CoA (n-C18:1CoA) + Diphosphate | cytoplasm | 6.2.1.3 | HMPREF1144_RS30310 or HMPREF1144_RS05160 | -
fatty-acid--CoA ligase (ANTEISO15) | ATP + CoA + Fatty acid (Anteiso-C15:0) <=> fa4coa,Anteiso-C15:0 CoA Anteisopentadecanoyl-CoA + AMP + Diphosphate | cytoplasm | 6.2.1.3 | HMPREF1144_RS05160 or HMPREF1144_RS30310 | -
fatty-acid--CoA ligase (ANTEISO17) | ATP + CoA + Fatty acid (Anteiso-C17:0) <=> fa12coa,Anteiso-C17:0 CoA Anteisoheptadecanoyl-CoA + AMP + Diphosphate | cytoplasm | 6.2.1.3 | HMPREF1144_RS05160 or HMPREF1144_RS30310 | -
fatty-acid--CoA ligase (ISO14) | ATP + CoA + Fatty acid (Iso-C14:0) <=> AMP + fa1coa,Iso-C14:0 CoA Isotetradecanoyl-CoA + Diphosphate | cytoplasm | 6.2.1.3 | HMPREF1144_RS30310 or HMPREF1144_RS05160 | -
fatty-acid--CoA ligase (ISO15) | ATP + CoA + Fatty acid (Iso-C15:0) <=> AMP + fa3coa,Iso-C15:0 CoA Isopentadecanoyl-CoA + Diphosphate | cytoplasm | 6.2.1.3 | HMPREF1144_RS05160 or HMPREF1144_RS30310 | -
fatty-acid--CoA ligase (ISO16) | ATP + CoA + Fatty acid (iso-C16:0) <=> AMP + fa6coa,Iso-C16:0 CoA Isohexadecanoyl-CoA + Diphosphate | cytoplasm | 6.2.1.3 | HMPREF1144_RS05160 or HMPREF1144_RS30310 | -
fatty-acid--CoA ligase (ISO17) | ATP + CoA + Fatty acid (Iso-C17:0) <=> AMP + fa11coa, Iso-C17:0 CoA Isoheptadecanoyl-CoA + Diphosphate | cytoplasm | 6.2.1.3 | HMPREF1144_RS05160 or HMPREF1144_RS30310 | -
3-hydroxyacyl-CoA dehydrogenase (acetoacetyl-CoA) | Acetoacetyl-CoA + H+ + NADH <=> (S)-3-hydroxybutanoyl-CoA(4-) + NAD+ | cytoplasm | 1.1.1.35 | (HMPREF1144_RS09305 or HMPREF1144_RS09020) and unknown gene | -
3-hydroxyacyl-CoA dehydratase (3-hydroxybutanoyl-CoA) | (S)-3-hydroxybutanoyl-CoA(4-) <=> crotonoyl-CoA(4-) + H2O | cytoplasm | 4.2.1.17 | HMPREF1144_RS09020 or HMPREF1144_RS09305 | -
3-hydroxyacyl-CoA dehydrogenase (3-oxohexanoyl-CoA) | 3-Oxohexanoyl-CoA + H+ + NADH <=> (S)-3-Hydroxyhexanoyl-CoA + NAD+ | cytoplasm | 1.1.1.35 | (HMPREF1144_RS09020 or HMPREF1144_RS09305) and unknown gene | -
3-hydroxyacyl-CoA dehydrogenase (3-oxooctanoyl-CoA) | 3-Oxooctanoyl-CoA + H+ + NADH <=> (S)-3-Hydroxyoctanoyl-CoA + NAD+ | cytoplasm | 1.1.1.35 | unknown gene and (HMPREF1144_RS09020 or HMPREF1144_RS09305) | -
3-hydroxyacyl-CoA dehydratase (3-hydroxyoctanoyl-CoA) | (S)-3-Hydroxyoctanoyl-CoA <=> H2O + trans-Oct-2-enoyl-CoA | cytoplasm | 4.2.1.17 | HMPREF1144_RS09305 or HMPREF1144_RS09020 | -
3-hydroxyacyl-CoA dehydrogenase (3-oxodecanoyl-CoA) | 3-Oxodecanoyl-CoA + H+ + NADH <=> (S)-3-Hydroxydecanoyl-CoA + NAD+ | cytoplasm | 1.1.1.35 | unknown gene and (HMPREF1144_RS09020 or HMPREF1144_RS09305) | -
3-hydroxyacyl-CoA dehydratase (3-hydroxydecanoyl-CoA) | (S)-3-Hydroxydecanoyl-CoA <=> trans-Dec-2-enoyl-CoA + H2O | cytoplasm | 4.2.1.17 | HMPREF1144_RS09305 or HMPREF1144_RS09020 | -
3-hydroxyacyl-CoA dehydrogenase (3-oxododecanoyl-CoA) | 3-Oxododecanoyl-CoA + H+ + NADH <=> (S)-3-Hydroxydodecanoyl-CoA + NAD+ | cytoplasm | 1.1.1.35 | unknown gene and (HMPREF1144_RS09020 or HMPREF1144_RS09305) | -
3-hydroxyacyl-CoA dehydratase (3-hydroxydodecanoyl-CoA) | (S)-3-Hydroxydodecanoyl-CoA <=> trans-Dodec-2-enoyl-CoA + H2O | cytoplasm | 4.2.1.17 | HMPREF1144_RS09305 or HMPREF1144_RS09020 | -
3-hydroxyacyl-CoA dehydrogenase (3-oxotetradecanoyl-CoA) | 3-Oxotetradecanoyl-CoA + H+ + NADH <=> (S)-3-Hydroxytetradecanoyl-CoA + NAD+ | cytoplasm | 1.1.1.35 | unknown gene and (HMPREF1144_RS09305 or HMPREF1144_RS09020) | -
3-hydroxyacyl-CoA dehydratase (3-hydroxytetradecanoyl-CoA) | (S)-3-Hydroxytetradecanoyl-CoA <=> H2O + trans-Tetradec-2-enoyl-CoA | cytoplasm | 4.2.1.17 | HMPREF1144_RS09020 or HMPREF1144_RS09305 | -
3-hydroxyacyl-CoA dehydrogenase (3-oxohexadecanoyl-CoA) | 3-oxopalmitoyl-CoA(4-) + H+ + NADH <=> (S)-3-Hydroxyhexadecanoyl-CoA + NAD+ | cytoplasm | 1.1.1.35 | (HMPREF1144_RS09305 or HMPREF1144_RS09020) and unknown gene | -
3-hydroxyacyl-CoA dehydratase (3-hydroxyhexadecanoyl-CoA) | (S)-3-Hydroxyhexadecanoyl-CoA <=> H2O + trans-Hexadec-2-enoyl-CoA | cytoplasm | 4.2.1.17 | HMPREF1144_RS09305 or HMPREF1144_RS09020 | -
3-hydroxyadipyl-CoA dehydrogenase (NADH) | (3S)-3-Hydroxyadipyl-CoA + NAD+ => H+ + NADH + 3-Oxoadipyl-CoA | cytoplasm | 1.1.1.35 | (HMPREF1144_RS09305 or HMPREF1144_RS09020) and unknown gene | -

Subsystem: Fatty acid synthesis